Organism: Noviherbaspirillum galbum. Proteins placed by automatic annotation (unreviewed entries).

Member: diacylglycerol O-acyltransferase (EC 2.3.1.20). Genes: G3574_08760 (A0A6B3SKZ7), G3574_17610 (A0A6B3SWV0)
  an acyl-CoA + a 1,2-diacyl-sn-glycerol = a triacyl-sn-glycerol + CoA [RHEA:10868]

Pathway: triacylglycerol biosynthesis (glycerolipid metabolism) in Noviherbaspirillum galbum.
